A KEGG organism pathway
Organism: Thermococcus peptonophilus (Prokaryotes > Archaea > Methanobacteriota > Thermococcus)
The steps and any description are KEGG's general ones. This genome's genes are matched to them by orthology.
Only part of this genome's gene assignments is listed here.

Genes:
A0127_03135: hypothetical protein [K01151; EC 3.1.21.2]
A0127_02585: 3-methyladenine DNA glycosylase [K01247; EC 3.2.2.21]
A0127_04830: DNA ligase [K10747; EC 6.5.1.1, 6.5.1.6, 6.5.1.7]
A0127_09220: endonuclease III [K10773; EC 3.2.2.-, 4.2.99.18]
A0127_04815: uracil-DNA glycosylase [K21929; EC 3.2.2.27]
A0127_08550: uracil-DNA glycosylase [K21929; EC 3.2.2.27]

Name of this pathway: Base excision repair - Thermococcus peptonophilus
KEGG pathway tpep03410
Class: Genetic Information Processing > Replication and repair

Base excision repair (BER) is the predominant DNA damage repair pathway for the processing of small base lesions, derived from oxidation and alkylation damages. BER is normally defined as DNA repair initiated by lesion-specific DNA glycosylases and completed by either of the two sub-pathways: short-patch BER where only one nucleotide is replaced and long-patch BER where 2-13 nucleotides are replaced. Each sub-pathway of BER relies on the formation of protein complexes that assemble at the site of the DNA lesion and facilitate repair in a coordinated fashion. This process of complex formation appears to provide an increase in specificity and efficiency to the BER pathway, thereby facilitating the maintenance of genome integrity by preventing the accumulation of highly toxic repair intermediates.
